Carbohydrate-active enzymes of one genome, by CAZy family (locus or protein name [GenBank protein]).
Glycoside Hydrolases (GH) in 24 proteins; GlycosylTransferases (GT) in 53 proteins; Carbohydrate Esterases (CE) in 2 proteins; Carbohydrate-Binding Modules (CBM) in 2 proteins

GH3
  LOE31_14820 (NagZ) [UFE74845.1]
GH8
  LOE31_01275 [UFE75909.1]
GH13
  LOE31_01055 [UFE75867.1]
GH23
  LOE31_17860 [UFE75418.1]
  LOE31_12245 [UFE74365.1]
  LOE31_19380 [UFE77839.1]
  LOE31_06015 [UFE76794.1]
  LOE31_19360 [UFE77752.1]
  LOE31_10420 [UFE74026.1]
  LOE31_11595 [UFE74247.1]
GH24
  LOE31_13255 [UFE74551.1]
  LOE31_15170 [UFE74910.1]
  LOE31_12635 [UFE74438.1]
GH25
  LOE31_00385 [UFE75740.1]
GH39
  LOE31_01940 [UFE76034.1]
GH102
  LOE31_03845 [UFE76381.1]
GH103
  LOE31_11465 [UFE74224.1]
  LOE31_06730 [UFE76927.1]
  LOE31_04200 [UFE76451.1]
  LOE31_01730 [UFE75992.1]
GH105
  LOE31_22960 [UFE78187.1]
GH108
  LOE31_15825 [UFE75033.1]
GH186
  LOE31_18630 [UFE75568.1]
GHnc
  LOE31_04970 [UFE76601.1]
GT1
  LOE31_00910 [UFE75839.1]
  LOE31_00890 [UFE77448.1]
GT2
  LOE31_22340 [UFE78311.1]
  LOE31_22355 [UFE78314.1]
  LOE31_17605 [UFE75368.1]
  LOE31_22335 [UFE78310.1]
  LOE31_00075 [UFE75680.1]
  LOE31_00070 [UFE75679.1]
  LOE31_01285 [UFE75911.1]
  LOE31_10585 [UFE74057.1]
  LOE31_18635 (MdoH) [UFE75569.1]
  LOE31_03210 [UFE76263.1]
  LOE31_09410 [UFE77437.1]
GT4
  LOE31_00065 [UFE75678.1]
  LOE31_19235 [UFE77729.1]
  LOE31_02975 [UFE76218.1]
  LOE31_00900 (fragment) [UFE77449.1]
  LOE31_00895 [UFE75837.1]
  LOE31_22700 [UFE78149.1]
  LOE31_22550 [UFE78350.1]
  LOE31_03195 [UFE76260.1]
  LOE31_22695 [UFE78148.1]
  LOE31_01965 (fragment) [UFE76039.1]
  LOE31_12050 [UFE74333.1]
  LOE31_10685 [UFE74075.1]
  LOE31_02000 [UFE76046.1]
  LOE31_16360 [UFE75136.1]
GT11
  LOE31_05045 [UFE76616.1]
GT14
  LOE31_05785 [UFE76750.1]
  LOE31_03185 [UFE76259.1]
GT19
  LOE31_12335 (LpxB) [UFE74381.1]
GT25
  LOE31_05060 [UFE76619.1]
  LOE31_12155 [UFE74351.1]
GT26
  LOE31_00105 [UFE75686.1]
GT28
  LOE31_16605 [UFE75181.1]
GT30
  LOE31_04825 [UFE76572.1]
  LOE31_16355 [UFE75135.1]
GT32
  LOE31_09220 [UFE77399.1]
  LOE31_02565 [UFE76143.1]
GT51
  LOE31_03060 (MtgA) [UFE76235.1]
  LOE31_05825 [UFE76757.1]
  LOE31_04400 (PbpC) [UFE76488.1]
  LOE31_15030 [UFE74884.1]
GT81
  LOE31_01780 [UFE76002.1]
GT107+GT107
  LOE31_07810 [UFE77133.1]
GT119
  LOE31_01555 (RodA) [UFE75958.1]
  LOE31_16610 (FtsW) [UFE75182.1]
GTnc
  LOE31_12160 [UFE74352.1]
  LOE31_01995 [UFE76045.1]
  LOE31_08515 [UFE77268.1]
  LOE31_22555 [UFE78351.1]
  LOE31_15895 [UFE75047.1]
  LOE31_15905 [UFE75049.1]
CE4
  LOE31_20920 (PuuE) [UFE77884.1]
CE11
  LOE31_16555 (LpxC) [UFE75172.1]
CBM50
  LOE31_11295 [UFE74191.1]
CBM50+CBM50
  LOE31_16005 [UFE75068.1]

Together, these records describe Pseudosulfitobacter pseudonitzschiae SC33-87.